Coenzyme metabolism > thiamine pyrophosphate biosynthesis > hydroxymethylpyrimidine diphosphate biosynthesis
Brassica rapa, MapMan bin assignment (PLAZA 5.0)

Identifier: 7.2.1
Parent bin: Coenzyme metabolism > thiamine pyrophosphate biosynthesis
Child terms with annotated genes: Coenzyme metabolism > thiamine pyrophosphate biosynthesis > hydroxymethylpyrimidine diphosphate biosynthesis > hydroxymethylpyrimidine phosphate synthase (ThiC) (1); Coenzyme metabolism > thiamine pyrophosphate biosynthesis > hydroxymethylpyrimidine diphosphate biosynthesis > bifunctional hydroxymethylpyrimidine kinase and thiamine-phosphate diphosphorylase (Th1) (1); Coenzyme metabolism > thiamine pyrophosphate biosynthesis > hydroxymethylpyrimidine diphosphate biosynthesis > thiamine monophosphate phosphatase (Th2) (1)

Coenzyme metabolism > thiamine pyrophosphate biosynthesis > hydroxymethylpyrimidine diphosphate biosynthesis > hydroxymethylpyrimidine phosphate synthase (ThiC) (1):
BraA05t20491Z

Coenzyme metabolism > thiamine pyrophosphate biosynthesis > hydroxymethylpyrimidine diphosphate biosynthesis > bifunctional hydroxymethylpyrimidine kinase and thiamine-phosphate diphosphorylase (Th1) (1):
BraA09t39668Z

Coenzyme metabolism > thiamine pyrophosphate biosynthesis > hydroxymethylpyrimidine diphosphate biosynthesis > thiamine monophosphate phosphatase (Th2) (1):
- BraA08t33006Z
